Pentose and glucuronate interconversions in Bifidobacterium indicum LMG 11587 DSM 20214
Subsystem of AGORA2 Bifidobacterium indicum LMG 11587 DSM 20214, a genome-scale metabolic model of Bifidobacterium indicum LMG 11587 DSM 20214, version 2.01. It holds 9 reactions and 8 genes.

1. L-arabinitol:NADP oxidoreductase, EC 1.1.1.21
   L-arabinitol + Nicotinamide adenine dinucleotide phosphate <-> L-arabinose + proton + Nicotinamide adenine dinucleotide phosphate - reduced  (cytosol)
   Genes: BINDI_RS02475

2. L-arabinose isomerase, EC 5.3.1.4
   L-arabinose <-> L-Ribulose  (cytosol)
   Genes: BINDI_RS01380

3. glucuronate isomerase (D-glucuronate), EC 5.3.1.12
   D-glucuronate <-> D-Fructuronate  (cytosol)
   Genes: BINDI_RS05705

4. Mannonate oxidoreductase, EC 1.1.1.57
   D-Mannonate + Nicotinamide adenine dinucleotide <-> D-Fructuronate + proton + Nicotinamide adenine dinucleotide - reduced  (cytosol)
   Genes: BINDI_RS05715

5. glucuronate isomerase (D-galacturonate), EC 5.3.1.12
   D-Galacturonate <-> D-Tagaturonate  (cytosol)
   Genes: BINDI_RS05705

6. D-mannonate hydrolyase, EC 4.2.1.8
   D-Mannonate -> 2-Dehydro-3-deoxy-D-gluconate + Water  (cytosol)
   Genes: BINDI_RS05720

7. 2-dehydro-3-deoxygluconokinase, EC 2.7.1.178, 2.7.1.45
   2-Dehydro-3-deoxy-D-gluconate + ATP -> 2-Dehydro-3-deoxy-D-gluconate 6-phosphate + ADP + proton  (cytosol)
   Genes: BINDI_RS05730

8. L-ribulose-phosphate 4-epimerase, EC 5.1.3.4
   L-Ribulose 5-phosphate <-> D-xylulose 5-phosphate(2-)  (cytosol)
   Genes: BINDI_RS01725

9. xylose isomerase, EC 5.3.1.5
   aldehydo-D-xylose <-> D-xylulose  (cytosol)
   Genes: BINDI_RS02195